A KEGG organism pathway
Organism: Cardiobacterium hominis (Prokaryotes > Bacteria > other Gammaproteobacteria > Cardiobacterium)
Derived from the reference map by orthology, which does not show that the pathway is active here.
Only part of this genome's gene assignments is listed here.

Reactions:
* L-Methionine => S-Adenosyl-L-methionine. Orthophosphate + Diphosphate + S-Adenosyl-L-methionine <=> ATP + L-Methionine + H2O (R00177, EC 2.5.1.6). Catalysed by S-adenosylmethionine synthetase: metK (NCTC10426_01718).
* 3-Dehydroshikimate => 3,5-Dehydroshikimate. 3-Dehydroshikimate + NADP+ <=> 3,5-Dehydroshikimate + NADPH + H+ (R12885, EC 1.1.1.25). Catalysed by shikimate dehydrogenase: aroE (NCTC10426_01966).

Name of this pathway: Biosynthesis of various plant secondary metabolites - Cardiobacterium hominis
KEGG pathway chj00999
Class: Metabolism > Biosynthesis of other secondary metabolites
